miR-411-5p (seed AGUAGAC)
Macaca mulatta, TargetScanHuman 8.0

Members: mml-miR-411-5p UAGUAGACCGUAUAGCGUACG

Method: default predictions from seed matches in 3' UTRs; a lower score predicts stronger repression; sites lie in this species' sequence aligned to the human 3' UTR, and genes are matched by the human symbol

Cumulative weighted context++ score -0.4 or lower (5):
- SSUH2 (ssu-2 homolog)
- BNIP3 (BCL2 interacting protein 3)
- ELFN1 (extracellular leucine rich repeat and fibronectin type III domain containing 1)
- PXDC1 (PX domain containing 1)
- SLC16A9 (solute carrier family 16 member 9)

Score from -0.4 to -0.2 (31):
- NFATC2IP (nuclear factor of activated T cells 2 interacting protein)
- HNRNPH3 (heterogeneous nuclear ribonucleoprotein H3)
- EIF4G2 (eukaryotic translation initiation factor 4 gamma 2)
- SPRY4 (sprouty RTK signaling antagonist 4)
- SF3B3 (splicing factor 3b subunit 3)
- RORB (RAR related orphan receptor B)
- HNRNPUL1 (heterogeneous nuclear ribonucleoprotein U like 1)
- RAPGEF2 (Rap guanine nucleotide exchange factor 2)
- HNRNPA1 (heterogeneous nuclear ribonucleoprotein A1)
- VAMP1 (vesicle associated membrane protein 1)
- CAMLG (calcium modulating ligand)
- AKAP5 (A-kinase anchoring protein 5)
- CDH2 (cadherin 2)
- SSR3 (signal sequence receptor subunit 3)
- DUSP1 (dual specificity phosphatase 1)
- ATP5PB (ATP synthase peripheral stalk-membrane subunit b)
- SLC25A29 (solute carrier family 25 member 29)
- RYBP (RING1 and YY1 binding protein)
- SP2 (Sp2 transcription factor)
- RAB21 (RAB21, member RAS oncogene family)
- NRF1 (nuclear respiratory factor 1)
- PDS5A (PDS5 cohesin associated factor A)
- CACNB4 (calcium voltage-gated channel auxiliary subunit beta 4)
- GTF2I (general transcription factor IIi)
- DUSP13B (dual specificity phosphatase 13B)
- C3H21orf91 (chromosome 3 C21orf91 homolog)
- FBXL5 (F-box and leucine rich repeat protein 5)
- ADORA1 (adenosine A1 receptor)
- SCD5 (stearoyl-CoA desaturase 5)
- NRG3 (neuregulin 3)
- NUDT4 (nudix hydrolase 4)

Score weaker than -0.2, or not scored (80):
ABRAXAS2, AGO1, ANTXR2, ASB14, ATP2B4, C16orf52, CALML4, CAMKK2, CAMSAP1, CASP10, CCDC85C, CCNT1, CD200, CLCN5, CLEC11A, CLIP2, CNNM2, CPT1A, CREBL2, CSNK1G1, CYLD, EBF2, EPC1, ERBB4, FNIP1,
FRMD4A, GNAZ, GRID2, HIPK2, HMGN3, IL17RB, KDM6A, KLF7, KLHL3, KPNA2, LNX1, LRIG2, LRP12, LRRC59, MAML2, MAML3, MAP2K1, MFRP, MIB1, MPHOSPH8, MYPN, NAV3, NFE2L3, NPFFR1, NUDT5,
PLA2G15, POU4F1, PPTC7, PREX1, PREX2, PSMD12, PUM1, RAB3C, RANBP2, RP11-210M15.2, RP11-315D16.2, RPS6KA3, RUNX1T1, SEMA3A, SHANK2, SLC12A2, SLC6A4, SRSF10, STIM2, TGFBR2, TLE2, UBE2R2, UBE2W, USP49, WNT10B,
WNT7A, YAF2, ZDHHC3, ZFAND5, ZNRF3
